A KEGG organism pathway
Organism: Vreelandella neptunia ATCC BAA-805 (Prokaryotes > Bacteria > other Gammaproteobacteria > Vreelandella)
Projected from a reference pathway through KEGG orthologs, so not all of it need apply to this organism.

[Genes]
- pgaC (SR894_09050): poly-beta-1,6-N-acetyl-D-glucosamine synthase [K11936; EC 2.4.1.-]
- cysE (SR894_02710): serine O-acetyltransferase [K00640; EC 2.3.1.30]
- epsC (SR894_22085): serine O-acetyltransferase EpsC [K00640; EC 2.3.1.30]

The pathway described above: Exopolysaccharide biosynthesis - Vreelandella neptunia ATCC BAA-805
KEGG pathway hnp00543
Class: Metabolism > Glycan biosynthesis and metabolism
